Carbon fixation in photosynthetic organisms - Hwangdonia lutea
KEGG pathway hws00710
Organism: Hwangdonia lutea (Prokaryotes > Bacteria > Bacteroidota > Hwangdonia)
Derived from the reference map by orthology, which does not show that the pathway is active here.
Only part of this genome's gene assignments is listed here.
Class: Metabolism > Energy metabolism

## CAM (Crassulacean acid metabolism), dark (module M00168, complete in this genome)
Step 1: Phosphoenolpyruvate + CO2 => Oxaloacetate. Orthophosphate + Oxaloacetate <=> H2O + Phosphoenolpyruvate + CO2 (R00345, EC 4.1.1.31). Catalysed by phosphoenolpyruvate carboxylase: RNZ46_08195.
Step 2: Oxaloacetate => (S)-Malate. (S)-Malate + NAD+ <=> Oxaloacetate + NADH + H+ (R00342, EC 1.1.1.37). Catalysed by malate dehydrogenase: mdh (RNZ46_13215).

## Reductive pentose phosphate cycle (Calvin cycle) (module M00165, partly present)
Step 1: CO2 + D-Ribulose 1,5-bisphosphate => 3-Phospho-D-glycerate. Reaction R00024.
Step 2: 3-Phospho-D-glycerate => 3-Phospho-D-glyceroyl phosphate. Reaction R01512.
Step 3: 3-Phospho-D-glyceroyl phosphate => D-Glyceraldehyde 3-phosphate. Reaction R01061 or R01063.
Step 4: D-Glyceraldehyde 3-phosphate <=> Glycerone phosphate (R01015, EC 5.3.1.1). Catalysed by triosephosphate isomerase (TIM): tpiA (RNZ46_10710).
Step 5: D-Glyceraldehyde 3-phosphate + Glycerone phosphate => D-Fructose 1,6-bisphosphate. D-Fructose 1,6-bisphosphate <=> Glycerone phosphate + D-Glyceraldehyde 3-phosphate (R01068, EC 4.1.2.13). Catalysed by fructose-bisphosphate aldolase, class II: fbaA (RNZ46_09920).
Step 6: D-Fructose 1,6-bisphosphate => D-Fructose 6-phosphate. D-Fructose 1,6-bisphosphate + H2O <=> D-Fructose 6-phosphate + Orthophosphate (R00762, EC 3.1.3.11). Catalysed by fructose-1,6-bisphosphatase I: fbp (RNZ46_08155).
Step 7: D-Fructose 6-phosphate + D-Glyceraldehyde 3-phosphate => D-Erythrose 4-phosphate + D-Xylulose 5-phosphate. Reaction R01067.
Step 8: D-Erythrose 4-phosphate + Glycerone phosphate => Sedoheptulose 1,7-bisphosphate. Sedoheptulose 1,7-bisphosphate <=> Glycerone phosphate + D-Erythrose 4-phosphate (R01829, EC 4.1.2.13). Catalysed by fructose-bisphosphate aldolase, class II: fbaA.
Step 9: From the product of step 7: D-Erythrose 4-phosphate + D-Fructose 6-phosphate => Sedoheptulose 7-phosphate + D-Glyceraldehyde 3-phosphate. Sedoheptulose 7-phosphate + D-Glyceraldehyde 3-phosphate <=> D-Erythrose 4-phosphate + D-Fructose 6-phosphate (R08575, EC 2.2.1.2). Catalysed by transaldolase: fsa (RNZ46_15890).
Step 10: From the product of step 8: Sedoheptulose 1,7-bisphosphate => Sedoheptulose 7-phosphate. Reaction R01845.
Step 11: Sedoheptulose 7-phosphate + D-Glyceraldehyde 3-phosphate => D-Ribose 5-phosphate + D-Xylulose 5-phosphate. Reaction R01641.
Step 12: D-Ribose 5-phosphate <=> D-Ribulose 5-phosphate (R01056, EC 5.3.1.6). Catalysed by ribose 5-phosphate isomerase B: rpiB (RNZ46_07005).
Step 13: From the product of step 11: D-Xylulose 5-phosphate => D-Ribulose 5-phosphate. D-Ribulose 5-phosphate <=> D-Xylulose 5-phosphate (R01529, EC 5.1.3.1). Catalysed by ribulose-phosphate 3-epimerase: rpe (RNZ46_03615).
Step 14: D-Ribulose 5-phosphate => D-Ribulose 1,5-bisphosphate. Reaction R01523.

## Further reactions
  Oxaloacetate => Phosphoenolpyruvate. ATP + Oxaloacetate <=> ADP + Phosphoenolpyruvate + CO2 (R00341, EC 4.1.1.49). Catalysed by phosphoenolpyruvate carboxykinase (ATP): pckA (RNZ46_00160), pckA (RNZ46_07810).

## Modules complete in this genome
  CAM (Crassulacean acid metabolism), dark (M00168)
